A KEGG organism pathway
Organism: Levilactobacillus suantsaii (Prokaryotes > Bacteria > Bacilli > Levilactobacillus)
The steps and any description are KEGG's general ones. This genome's genes are matched to them by orthology.
Only part of this genome's gene assignments is listed here.

Interactions and regulation (reference wiring, genes placed by orthology)
* D-Mannose is linked to H3M12_05945 [manXa]/H3M12_05950 [manX] (relation type not given).
* H3M12_05945 [manXa]/H3M12_05950 [manX] is linked to D-Mannose 6-phosphate (relation type not given).
* Cellobiose/Chitobiose is linked to the complex of H3M12_05855 [celA] + H3M12_05860 [celC] (relation type not given).
* The complex of H3M12_05855 [celA] + H3M12_05860 [celC] is linked to N,N'-Diacetylchitobiose 6'-phosphate/6-Phospho-beta-D-glucosyl-(1,4)-D-glucose (relation type not given).

Genes
* H3M12_05860: PTS lactose/cellobiose transporter subunit IIA [K02759; EC 2.7.1.196, 2.7.1.205]
* H3M12_05855: cellobiose PTS IIC subunit [K02760; EC 2.7.1.196, 2.7.1.205]
* H3M12_05945: PTS sugar transporter subunit IIA [K02793; EC 2.7.1.191]
* H3M12_05950: PTS sugar transporter subunit IIB [K02794; EC 2.7.1.191]
* ptsP (H3M12_07430): phosphoenolpyruvate--protein phosphotransferase [K08483; EC 2.7.3.9]

This pathway is Phosphotransferase system (PTS) - Levilactobacillus suantsaii.
KEGG pathway lsua02060
Class: Environmental Information Processing > Membrane transport
